EMBL GEMs Paraburkholderia kururiensis subsp thiooxydans NBRC 107107: Carbohydrates and related molecules
Organism: Paraburkholderia kururiensis subsp thiooxydans NBRC 107107
9 reactions and 6 genes.
The model file names no subsystems; reactions are grouped by the subsystem or pathway that their identifiers have in BiGG, VMH, KEGG or MetaCyc, so a group may be only a fragment of its pathway.

1. Aldehyde dehydrogenase  propanal  NAD
   H2O + NAD+ + Propanal → 2 H+ + NADH + Propionate (n-C3:0)  (cytosol)
   Genes: WP_042303382.1

2. Aldehyde dehydrogenase  aminoacetaldehyde  NAD
   H2O + NAD+ + Aminoacetaldehyde → Glycine + H+ + NADH  (cytosol)
   Genes: WP_042303382.1

3. Aldehyde dehydrogenase  hexanal  NAD, EC 1.2.1.3, 1.2.1.36, 1.2.1.48
   H2O + NAD+ + Hexanal → 2 H+ + Hexanoate (n-C6:0) + NADH  (cytosol)
   Genes: WP_042303382.1

4. FORAMD, EC 3.5.1.49
   H2O + Formamide → Formate + Ammonium  (cytosol)
   Genes: WP_042299954.1

5. Galactarate dehydratase, EC 4.2.1.42
   D Galactarate → H2O + 5 Dehydro 4 deoxy D glucarate  (cytosol)
   Genes: WP_042302199.1

6. 5 dehydro 4 deoxyglucarate aldolase, EC 4.1.2.20
   5 Dehydro 4 deoxy D glucarate → Pyruvate + 2 Hydroxy 3 oxopropanoate  (cytosol)

7. 2 hydroxy 3 oxopropionate reductase  NAD, EC 1.1.1, 1.1.1.60
   (R)-Glycerate + NAD+ ⇌ H+ + NADH + 2 Hydroxy 3 oxopropanoate  (cytosol)
   Genes: WP_042304094.1

8. Glucarate dehydratase, EC 4.2.1.40
   D-Glucarate → H2O + 5 Dehydro 4 deoxy D glucarate  (cytosol)
   Genes: WP_042299838.1

9. Tartrate decarboxylase, EC 4.1.1.73
   H+ + L-tartrate → CO2 + (R)-Glycerate  (cytosol)
   Genes: WP_042299515.1